Malonyl-CoA biosynthesis in Hanseniaspora osmophila

Class: Lipid metabolism. Proteins placed by automatic annotation (unreviewed entries).

Sub-pathway: malonyl-CoA from acetyl-CoA
Step 1 of 1: biotin carboxylase (EC 6.3.4.14); acetyl-CoA carboxylase (EC 6.4.1.2). Genes: AWRI3579_g1726 (A0A1E5RF05)
  N(6)-biotinyl-L-lysyl-[protein] + hydrogencarbonate + ATP = N(6)-carboxybiotinyl-L-lysyl-[protein] + ADP + phosphate + H(+) [RHEA:13501]
  hydrogencarbonate + acetyl-CoA + ATP = malonyl-CoA + ADP + phosphate + H(+) [RHEA:11308]
